HSFA6B targets
Arabidopsis thaliana, PlantRegMap

Transcription factor gene: AT3G22830

Targets with a motif in open or footprinted chromatin (262):
ABP1, AGO1, AGO2, AO1, APD2, AR192, ARFB1C, ARLA1A, ASIL1, AT-HSFB2B, AT1G02420, AT1G03070, AT1G04570, AT1G07280, AT1G09150, AT1G09421, AT1G11100, AT1G14200, AT1G14205, AT1G16040, AT1G17130, AT1G21550, AT1G22110, AT1G27350, AT1G29250,
AT1G30070, AT1G31130, AT1G35350, AT1G35660, AT1G50740, AT1G51340, AT1G54050, AT1G55530, AT1G56165, AT1G59860, AT1G62510, AT1G66080, AT1G67000, AT1G67920, AT1G69250, AT1G71000, AT1G73240, AT1G73750, AT1G75980, AT1G77420, AT2G02750, AT2G06000, AT2G17020, AT2G17030, AT2G17036,
AT2G20560, AT2G20940, AT2G20950, AT2G22100, AT2G22110, AT2G22120, AT2G25950, AT2G26970, AT2G27580, AT2G29500, AT2G30000, AT2G32140, AT2G32520, AT2G36030, AT2G38480, AT2G41160, AT2G45700, AT2G46787, AT2G47720, AT3G02860, AT3G03370, AT3G03610, AT3G05350, AT3G07150, AT3G09440,
AT3G09980, AT3G13680, AT3G14200, AT3G18779, AT3G21210, AT3G26510, AT3G27100, AT3G45440, AT3G47543, AT3G47550, AT3G49720, AT3G55573, AT3G57810, AT3G58193, AT3G61898, AT4G01020, AT4G08230, AT4G09150, AT4G10110, AT4G13550, AT4G14270, AT4G14300, AT4G14385, AT4G15545, AT4G22740,
AT4G23680, AT4G23885, AT4G27652, AT4G30490, AT4G33660, AT4G36750, AT4G38060, AT4G38225, AT5G01260, AT5G01350, AT5G01460, AT5G02430, AT5G03406, AT5G03560, AT5G03705, AT5G03710, AT5G03980, AT5G03990, AT5G04610, AT5G04840, AT5G06550, AT5G07600, AT5G07610, AT5G10880, AT5G14020,
AT5G15400, AT5G16160, AT5G18340, AT5G23480, AT5G25280, AT5G39785, AT5G41950, AT5G46170, AT5G46417, AT5G46420, AT5G47060, AT5G47420, AT5G47455, AT5G48480, AT5G53440, AT5G54940, AT5G57250, AT5G58110, AT5G60270, AT5G60963, AT5G61820, AT5G62200, AT5G64572, AT5G65740, AT5G65750,
ATS9, BAM1, BGAL16, BGLU10, BGLU7, BI1, BIL4, BIOF, BOB1, BSM, BTI2, BUG22, BZIP28, CAD5, CDC48, CDSP32, CLPB4, CM2, CNGC13, COBL2, COPT6, cpHsc70-1, cpHsc70-2, CPN10, CPN20,
CPN60A, Cpn60beta2, CR88, CRK, CSN5B, CYP71B34, CYTC-2, DEG7, DER1, DIP2, DREB2A, DRG1, EER5, EMB1241, EPF2, EPR1, EXO70H4, FBA6, FIB, FLA1, FTSH12, ftsh4, GSTF7, GSTU2, GSTU5,
Hop3, HSC70-1, HSF A4A, HSFA2, HSFA7A, HSFB2A, HSP60, Hsp70-15, Hsp70-2, Hsp70b, HSP81-2, HSP81-3, HSP90.1, IKU2, iPGAM2, J2, J3, LOS2, LWD2, MAC5A, MAP3KA, MBF1C, MIR156h, MIR166b, MIR850,
MSH7, NAC069, NAC074, NAC2, NF-YC2, NIMIN-3, PERK14, PEX7, PGK, PIS2, PTAC5, PWP2, RANBP1, RBL13, RBL14, RKD5, ROF1, RPB5E, RPL10B, SGT1A, SK18, SNRK2.3, SOL1, SR30, SR45a,
SRF1, SYN1, SYTD, TIN1, TOC75-IV, TPX1, UBC11, UBC2, UCNL, WEB1, XRCC3, ZAT6
